Receptor: GRIA1
Organism: Gallus gallus

Ligands in cell-cell communication lists:
- Cnil: listed by ConnectomeDB2025; inferred from the human pair; PMID 23522044